A KEGG organism pathway
Organism: Streptomyces lavendulae subsp. lavendulae (Prokaryotes > Bacteria > Actinomycetota > Streptomyces)
The steps and any description are KEGG's general ones. This genome's genes are matched to them by orthology.

Reaction sequence 1:
1) L-Aspartate => Iminoaspartate. L-Aspartate + Oxygen <=> Iminoaspartate + Hydrogen peroxide (R00481, EC 1.4.3.16). Catalysed by L-aspartate oxidase: nadB (SLAV_21235).
2) Iminoaspartate => Quinolinate. Quinolinate + 2 H2O + Orthophosphate <=> Iminoaspartate + Glycerone phosphate (R04292, EC 2.5.1.72). Catalysed by quinolinate synthase: nadA (SLAV_26415).
3) Quinolinate => Nicotinate D-ribonucleotide. Nicotinate D-ribonucleotide + Diphosphate + CO2 <=> Quinolinate + 5-Phospho-alpha-D-ribose 1-diphosphate (R03348, EC 2.4.2.19). Catalysed by nicotinate-nucleotide pyrophosphorylase (carboxylating): nadC (SLAV_21240).
4) Nicotinate D-ribonucleotide <=> Deamino-NAD+. ATP + Nicotinate D-ribonucleotide <=> Diphosphate + Deamino-NAD+ (R03005, EC 2.7.7.1, 2.7.7.18). Catalysed by nicotinate-nucleotide adenylyltransferase: nadD (SLAV_24660); HTH-type transcriptional regulator, transcriptional repressor of NAD biosynthesis genes: nadR (SLAV_28615).
5) Deamino-NAD+ => NAD+. ATP + Deamino-NAD+ + L-Glutamine + H2O <=> AMP + Diphosphate + NAD+ + L-Glutamate (R00257, EC 6.3.5.1). Catalysed by NAD+ synthase (glutamine-hydrolysing): nadE (SLAV_25985).

Further reactions:
* Maleic acid <=> Fumarate (R01087, EC 5.2.1.1). Catalysed by maleate isomerase: maiA (SLAV_16790).
* Succinate semialdehyde => Succinate. Succinate semialdehyde + NAD+ + H2O <=> Succinate + NADH + H+ (R00713, EC 1.2.1.16). Catalysed by succinate-semialdehyde dehydrogenase / glutarate-semialdehyde dehydrogenase: gabD2 (SLAV_15535), gabD3 (SLAV_31490).
* Succinate semialdehyde => Succinate. Succinate semialdehyde + NADP+ + H2O <=> Succinate + NADPH + H+ (R00714, EC 1.2.1.16, 1.2.1.79). Catalysed by succinate-semialdehyde dehydrogenase / glutarate-semialdehyde dehydrogenase: gabD2, gabD3.
* Nicotinate D-ribonucleotide <=> Nicotinate. Nicotinate D-ribonucleotide + Diphosphate + ADP + Orthophosphate <=> Nicotinate + 5-Phospho-alpha-D-ribose 1-diphosphate + ATP + H2O + H+ (R01724, EC 6.3.4.21). Catalysed by nicotinate phosphoribosyltransferase: pncB1 (SLAV_23410).
* Nicotinate D-ribonucleotide => Nicotinate D-ribonucleoside. Nicotinate D-ribonucleotide + H2O <=> Nicotinate D-ribonucleoside + Orthophosphate (R03346, EC 3.1.3.5). Catalysed by 5'-nucleotidase: yhcR1 (SLAV_05045), yhcR2 (SLAV_17915); 5'-nucleotidase: nagD (SLAV_23685); 5'/3'-nucleotidase: surE (SLAV_03165).
* Nicotinate D-ribonucleoside <=> Nicotinate. Nicotinate D-ribonucleoside + Orthophosphate <=> Nicotinate + alpha-D-Ribose 1-phosphate + H+ (R02295, EC 2.4.2.1). Catalysed by purine-nucleoside phosphorylase: punA (SLAV_14955).
* Deamino-NAD+ => Nicotinate D-ribonucleotide. Deamino-NAD+ + H2O <=> AMP + Nicotinate D-ribonucleotide (R03004, EC 3.6.1.22). Catalysed by NAD+ diphosphatase: nudC2 (SLAV_13685).
* Nicotinamide => Nicotinate. Nicotinamide + H2O <=> Nicotinate + Ammonia (R01268, EC 3.5.1.19). Catalysed by nicotinamidase/pyrazinamidase: SLAV_23405.
* NAD+ => Nicotinamide D-ribonucleotide. NAD+ + H2O <=> AMP + Nicotinamide D-ribonucleotide (R00103, EC 3.6.1.22). Catalysed by NAD+ diphosphatase: nudC2.
* Nicotinamide D-ribonucleotide <=> NAD+. ATP + Nicotinamide D-ribonucleotide <=> Diphosphate + NAD+ (R00137, EC 2.7.7.1, 2.7.7.18). Catalysed by nicotinate-nucleotide adenylyltransferase: nadD; HTH-type transcriptional regulator, transcriptional repressor of NAD biosynthesis genes: nadR.
* NAD+ => NADP+. ATP + NAD+ <=> ADP + NADP+ (R00104, EC 2.7.1.23). Catalysed by NAD+ kinase: ppnK (SLAV_28535).
* NAD+ => Nicotinamide. NAD+ + Histone N6-acetyl-L-lysine + H2O <=> Nicotinamide + Histone-L-lysine + O-Acetyl-ADP-ribose + H+ (R10633, EC 2.3.1.286). Catalysed by NAD-dependent protein deacetylase/lipoamidase: cobB2 (SLAV_33130).
* NAD+ => Nicotinamide. NAD+ + Protein N6-acetyl-L-lysine + H2O <=> Nicotinamide + Protein lysine + O-Acetyl-ADP-ribose + H+ (R10634, EC 2.3.1.286). Catalysed by NAD-dependent protein deacetylase/lipoamidase: cobB2.
* Nicotinamide D-ribonucleotide => Nicotinate D-ribonucleotide. Nicotinamide D-ribonucleotide + H2O <=> Nicotinate D-ribonucleotide + Ammonia (R02322, EC 3.5.1.42). Catalysed by nicotinamide-nucleotide amidase: cinA (SLAV_11170).
* Nicotinamide D-ribonucleotide => Nicotinamide-beta-riboside. Nicotinamide D-ribonucleotide + H2O <=> Nicotinamide-beta-riboside + Orthophosphate (R02323, EC 3.1.3.5). Catalysed by 5'-nucleotidase: yhcR1, yhcR2; 5'-nucleotidase: nagD; 5'/3'-nucleotidase: surE.
* Nicotinamide-beta-riboside <=> Nicotinamide. Nicotinamide-beta-riboside + Orthophosphate <=> Nicotinamide + alpha-D-Ribose 1-phosphate (R02294, EC 2.4.2.1). Catalysed by purine-nucleoside phosphorylase: punA.
* Nicotinamide-beta-riboside => Nicotinamide D-ribonucleotide. ATP + Nicotinamide-beta-riboside <=> ADP + Nicotinamide D-ribonucleotide (R02324, EC 2.7.1.22). Catalysed by HTH-type transcriptional regulator, transcriptional repressor of NAD biosynthesis genes: nadR.

Compounds on the reference map, across all species:
NAD+; NADP+; Pyruvate; Succinate; L-Aspartate; Glycerone phosphate; Fumarate; Nicotinamide; Propanoate; Succinate semialdehyde; Nicotinate; 4-Aminobutanoate; Nicotinamide D-ribonucleotide; Nicotine; Deamino-NAD+; 2,3-Dimethylmaleate; 6-Hydroxynicotinate; (S)-6-Hydroxynicotine; 2,5-Dihydroxypyridine; Nicotinate D-ribonucleotide; 6-Hydroxypseudooxynicotine; Maleic acid; Maleamate; Methylitaconate; 1-Methylnicotinamide; 2-Methyleneglutarate; (R)-6-Hydroxynicotine; 2,6-Dihydroxypyridine; Nicotinamide-beta-riboside; 2,3,6-Trihydroxypyridine; (2R,3S)-2,3-Dimethylmalate; Quinolinate; 6-Oxo-1,4,5,6-tetrahydronicotinate; Nicotinurate; Iminoaspartate; Nicotinate D-ribonucleoside; N1-Methyl-2-pyridone-5-carboxamide; N1-Methyl-4-pyridone-5-carboxamide; 1-Methylpyrrolinium; 2,6-Dihydroxynicotinate; 2,6-Dihydroxypseudooxynicotine; 4-Methylaminobutyrate; 2,6-Dihydroxy-N-methylmyosmine; Blue pigment; 2-Formylglutarate; (R)-Nicotine; (S)-2-(Hydroxymethyl)glutarate; N-Formylmaleamic acid; 4-Oxo-1-(3-pyridyl)-1-butanone; 3-Succinoylpyridine; 6-Hydroxy-3-succinoylpyridine; Pseudooxynicotine; 3,3'-Bipyridine-2,2',5,5',6,6'-hexol; 5-(N-Methyl-4,5-dihydro-1H-pyrrol-2-yl)pyridin-2-ol; N-Methylmyosmine

This pathway is Nicotinate and nicotinamide metabolism - Streptomyces lavendulae subsp. lavendulae.
KEGG pathway slx00760
Class: Metabolism > Metabolism of cofactors and vitamins

Modules complete in this genome:
* NAD biosynthesis, aspartate => quinolinate => NAD (M00115)

Related pathways:
* Citrate cycle (TCA cycle); Alanine, aspartate and glutamate metabolism; Tryptophan metabolism; Pyruvate metabolism; C5-Branched dibasic acid metabolism
